AGORA2 Eubacterium ramulus ERR1022349: Ubiquinone and other terpenoid-quinone biosynthesis
Organism: Eubacterium ramulus ERR1022349
13 reactions.

reaction | equation | compartment | EC | gene rule | PMID
Chorismate pyruvate lyase | chorismate → 4-hydroxybenzoate + Pyruvate | cytosol | 4.1.3.40 | - | -
Hydroxybenzoate octaprenyltransferase | 4-hydroxybenzoate + all-trans-Octaprenyl diphosphate → 3-Octaprenyl-4-hydroxybenzoate + Diphosphate | cytosol | 2.5.1.39 | - | -
Octaprenyl-hydroxybenzoate decarboxylase | 3-Octaprenyl-4-hydroxybenzoate + H+ → 2-Octaprenylphenol + CO2 | cytosol | 4.1.1.- | - | -
2-Octaprenylphenol hydroxylase (anaerobic) | 2-Octaprenylphenol + 2 ATP + 3 H2O + NAD+ → 2-Octaprenyl-6-hydroxyphenol + 2 ADP + 3 H+ + NADH + 2 phosphate | cytosol | - | - | -
2-octaprenyl-6-hydroxyphenol methylase | 2-Octaprenyl-6-hydroxyphenol + S-Adenosyl-L-methionine → 2-Octaprenyl-6-methoxyphenol + S-Adenosyl-L-homocysteine + H+ | cytosol | 2.1.1.222, 2.1.1.64 | - | -
2-octaprenyl-6-methoxyphenol hydroxylase (anaerobic) | 2-Octaprenyl-6-methoxyphenol + 2 ATP + 3 H2O + NAD+ → 2-Octaprenyl-6-methoxy-1,4-benzoquinol + 2 ADP + 3 H+ + NADH + 2 phosphate | cytosol | 1.14.13.- | - | -
2-Octaprenyl-6-methoxy-benzoquinol methylase | 2-Octaprenyl-6-methoxy-1,4-benzoquinol + S-Adenosyl-L-methionine → 2-Octaprenyl-3-methyl-6-methoxy- 1,4-benzoquinol + S-Adenosyl-L-homocysteine + H+ | cytosol | 2.1.1.201 | - | -
2-Octaprenyl-3-methyl-6-methoxy-1,4-benzoquinol hydroxylase (anaerobic) | 2-Octaprenyl-3-methyl-6-methoxy- 1,4-benzoquinol + 2 ATP + 3 H2O + NAD+ → 2-Octaprenyl-3-methyl-5-hydroxy-6-methoxy-1,4-benzoquinol + 2 ADP + 3 H+ + NADH + 2 phosphate | cytosol | 1.14.13.- | - | -
3-Dimethylubiquinonol 3-methyltransferase | 2-Octaprenyl-3-methyl-5-hydroxy-6-methoxy-1,4-benzoquinol + S-Adenosyl-L-methionine → S-Adenosyl-L-homocysteine + H+ + Ubiquinol-8 | cytosol | 2.1.1.64 | - | -
S-adenosylmethione:2-demthylmenaquinone methyltransferase (menaquinone 7), reversed | S-Adenosyl-L-homocysteine + H+ + Menaquinone 7 → 2-Demethylmenaquinone 7 + S-Adenosyl-L-methionine | cytosol | 2.1.1.163 | - | -
1,4-dihydroxy-2-naphthoate polyprenyltransferase | 2-Demethylmenaquinone 7 + CO2 + NADH + Diphosphate → 1,4-Dihydroxy-2-naphthoate + all-trans-Heptaprenyl diphosphate + NAD+ | cytosol | 2.5.1.74 | - | -
1,4-dihydroxy-2-naphthoate octaprenyltransferase | 1,4-Dihydroxy-2-naphthoate + H+ + all-trans-Octaprenyl diphosphate → 2-Demethylmenaquinol 8 + CO2 + Diphosphate | cytosol | 2.5.1.74 | - | -
S-adenosylmethione:2-demthylmenaquinole methyltransferase (menaquinone 8) | 2-Demethylmenaquinol 8 + S-Adenosyl-L-methionine → S-Adenosyl-L-homocysteine + H+ + Menaquinol 8 | cytosol | 2.1.1.163 | - | -